3-deoxy-D-manno-octulosonate biosynthesis in Vreelandella azerica

Class: Carbohydrate biosynthesis. Proteins placed by automatic annotation (unreviewed entries).

Sub-pathway: 3-deoxy-D-manno-octulosonate from D-ribulose 5-phosphate
Step 2 of 3: 3-deoxy-8-phosphooctulonate synthase (EC 2.5.1.55). Genes: kdsA (HLB35_06625, A0A7Y3TWH2)
  D-arabinose 5-phosphate + phosphoenolpyruvate + H2O = 3-deoxy-alpha-D-manno-2-octulosonate-8-phosphate + phosphate [RHEA:14053]
